Organism: Trichomalopsis sarcophagae. Proteins placed by automatic annotation (unreviewed entries).

Other members. Genes: TSAR_015441 (A0A232FCU7)

Pathway: 3',5'-cyclic AMP degradation (purine metabolism) in Trichomalopsis sarcophagae.
